EMBL GEMs Cellulomonas fimi ATCC 484, a genome-scale metabolic model of Cellulomonas fimi ATCC 484: subsystems with one or two reactions
The model file names no subsystems; reactions are grouped by the subsystem or pathway that their identifiers have in BiGG, VMH, KEGG or MetaCyc, so a group may be only a fragment of its pathway.

Benzoate degradation
1. 3-oxoadipyl-CoA thiolase (3OXCOAT), EC 2.3.1.174
   CoA + 3-Oxoadipyl-CoA -> Acetyl-CoA + Succinyl-CoA  (cytosol)
   Genes: WP_013771779.1

Urea cycle and metabolism of amino groups
1. 4-Aminobutyraldehyde:NAD+ oxidoreductase (4ABUTD), EC 1.2.1.3
   4-Aminobutanal + H2O + NADP+ -> 4-Aminobutanoate + 2 H+ + NADPH  (cytosol)
   Genes: WP_013769459.1

Aminosugars metabolism
1. Phosphoacetylglucosamine mutase (ACGAMPM), EC 5.4.2.3
   N-Acetyl-D-glucosamine 6-phosphate <-> N-Acetyl-D-glucosamine 1-phosphate  (cytosol)
   Genes: WP_013770205.1

Carbohydrate Metabolism
1. Acetolactate decarboxylase (ACLDC), EC 4.1.1.5
   (S)-2-Acetolactate + H+ -> CO2 + R Acetoin  (cytosol)

Pyruvate Met
1. Acylphosphatase (2) (ACYP_2), EC 3.6.1.7
   Acetyl phosphate + H2O -> Acetate + H+ + Phosphate  (cytosol)
   Genes: WP_013770471.1

IMP Biosynthesis
1. Phosphoribosylaminoimidazole carboxylase (AIRCr), EC 4.1.1.21
   5-amino-1-(5-phospho-D-ribosyl)imidazole + CO2 <-> 5-amino-1-(5-phospho-D-ribosyl)imidazole-4-carboxylate + H+  (cytosol)
   Genes: (WP_013771636.1 and WP_013771674.1) or (WP_013771673.1 and WP_013771674.1)

Redox Metabolism
1. Aldehyde dehydrogenase  formaldehyde  NAD (ALDD1), EC 1.2.1.46
   Formaldehyde + H2O + NAD+ -> Formate + 2 H+ + NADH  (cytosol)
   Genes: WP_013769625.1
2. CYTBD2
   2 H+ [cytosol] + Menaquinol 8 [cytosol] + 0.5 O2 [cytosol] -> H2O [cytosol] + Menaquinone 8 [cytosol] + 2 H+ [extracellular space]
   Genes: WP_013771581.1 and WP_013771582.1 and WP_013771583.1 and WP_013771584.1

Ubiquinone Biosynthesis
1. S-adenosylmethione:2-demthylmenaquinone methyltransferase (menaquinone 8) (AMMQT8)
   2-Demethylmenaquinone 8 + S-Adenosyl-L-methionine + H+ -> S-Adenosyl-L-homocysteine + Menaquinol 8  (cytosol)
   Genes: WP_013770096.1

Urea cycle/amino group metabolism
1. Arginase (ARGN), EC 3.5.3.1
   L-Arginine + H2O -> Ornithine + Urea  (cytosol)
   Genes: WP_013771291.1

Aromatic Compounds Degradation, Toluene Pathway
1. Catechol 2 3 dioxygenase (CAT23DOX), EC 1.13.11.2
   O2 + Catechol -> 2-Hydroxymuconate semialdehyde  (cytosol)
   Genes: WP_013772148.1
2. 2 hydroxymuconic semi aldehyde (HMSH), EC 3.7.1.9
   H2O + 2-Hydroxymuconate semialdehyde -> Formate + 2 H+ + 2-Oxopent-4-enoate  (cytosol)
   Genes: WP_013771256.1

Cellulose Metabolism
1. Cellobiose phosphorylase (CEPA), EC 2.4.1.20
   Phosphate + Cellobiose <-> D-Glucose 1-phosphate + D-Glucose  (cytosol)
   Genes: WP_013769491.1
2. Endoglucanase (beta-1,4 glc) (extracellular) (EGLUCe)
   124 H2O + Celluose (n=500 repeating units, beta-1,4 glc) -> 125 Cellulose (n=4 repeating units)  (extracellular space)
   Genes: WP_013771069.1

Glycine, serine and threonine metabolism
1. L-cysteine (CYS), EC 4.2.1.22
   Hydrogen sulfide + L-Serine -> L-Cysteine + H2O  (cytosol)
   Genes: WP_013769485.1
2. Glycine-cleavage complex (GCCa), EC 1.4.4.2
   Glycine + H+ + Lipoylprotein -> CO2 + S Aminomethyldihydrolipoylprotein  (cytosol)
   Genes: WP_013772857.1

Folate biosynthesis
1. Dihydroneopterin aldolase (DHNPA_1)
   Dihydroneopterin -> Glycolaldehyde + 2 Amino 4 hydroxy 6 hydroxymethyl 7 8 dihydropteridine  (cytosol)

UTP/CTP de novo Synthesis
1. DHORD3, EC 1.3.3.1
   (S)-Dihydroorotate + Menaquinone 6 <-> Orotate + Menaquinol 6  (cytosol)
   Genes: WP_013771359.1

Riboflavin metabolism
1. GTP cyclohydrolase II (GTPCII)
   GTP + 3 H2O -> Formate + 2 H+ + Diphosphate + 2 5 Diamino 6 hydroxy 4 5 phosphoribosylamino pyrimidine  (cytosol)
   Genes: WP_013771119.1
2. Diaminohydroxyphosphoribosylaminopyrimidine deaminase (DHPPDA)
   H+ + H2O + 2 5 Diamino 6 hydroxy 4 5 phosphoribosylamino pyrimidine -> 5-Amino-6-(5'-phosphoribosylamino)uracil + Ammonium  (cytosol)
   Genes: WP_013771121.1

Photosynthesis
1. Ferredoxin---NADP+ reductase (FNOR), EC 1.18.1.2
   H+ + NADP+ + 2 Reduced ferredoxin <-> NADPH + 2 Oxidized ferredoxin  (cytosol)

One carbon pool by folate
1. Glycine cleavage complex (GCCb), EC 2.1.2.10
   5,6,7,8-Tetrahydrofolate + S Aminomethyldihydrolipoylprotein -> 5,10-Methylenetetrahydrofolate + Ammonium + Dihydrolipolprotein  (cytosol)

Glyoxylate Metabolism
1. Glycerate kinase (GLYCK), EC 2.7.1.31
   ATP + (R)-Glycerate -> 3-Phospho-D-glycerate + ADP + H+  (cytosol)
   Genes: WP_013771348.1

Channel-type facilitator
1. Potassium transport out via proton antiport (Kt3r)
   Potassium [cytosol] + H+ [extracellular space] -> H+ [cytosol] + Potassium [extracellular space]
   Genes: WP_013769500.1 or WP_013769501.1 or WP_013769502.1 or WP_013769505.1
2. Nitrite transport, extracellular (NARK)
   Nitrite [cytosol] -> Nitrite [extracellular space]
   Genes: WP_013770418.1

Respiratory chain
1. LDH D1 (LDH_D1)
   D-Lactate + Menaquinone 6 -> Pyruvate + Menaquinol 6  (cytosol)

Laminarine Metabolism
1. Laminaribiase (LMN2)
   H2O + Laminaribiose -> 2 D-Glucose  (cytosol)
   Genes: WP_013772509.1 or WP_083835813.1
2. Laminarinase (extracellular) (LMNe)
   14 H2O + Laminarin (n=30 repeat units, beta -1,3 glc) -> 15 Laminaribiose  (extracellular space)
   Genes: WP_013772253.1

Inositol phosphate metabolism
1. Myo Inositol 1 phosphate synthase (MI1PS), EC 5.5.1.4
   D-Glucose 6-phosphate -> 1D-myo-Inositol 1-phosphate  (cytosol)
   Genes: WP_013772915.1

1 2 Propanediol Catabolism
1. Methylmalonate-semialdehyde dehydrogenase (propanol) (MMSAD2), EC 1.2.1.87
   CoA + NAD+ + Propanal <-> H+ + NADH + Propanoyl-CoA  (cytosol)

Mannitol Metabolism
1. Mannitol dehydrogenase (fructose) (MNLDH2), EC 1.1.1.67
   NAD+ + D-Mannitol -> D-Fructose + H+ + NADH  (cytosol)
2. Mannitol dehydrogenase (MNLDHr), EC 1.1.1.255
   NAD+ + D-Mannitol <-> H+ + D-Mannose + NADH  (cytosol)

Sugar Metabolism
1. MOTS
   Maltoheptaose -> Maltooligosyltrehalose  (cytosol)
   Genes: WP_013771265.1
2. MOTH
   H2O + Maltooligosyltrehalose -> Maltopentaose + Trehalose  (cytosol)
   Genes: WP_013771266.1

Membrane bioenergetics
1. NADH dehydrogenase  Menaquinone 7  no proton (NADH4)
   H+ + NADH + Menaquinone 7 -> NAD+ + Menaquinol 7  (cytosol)
   Genes: WP_013772160.1
2. Nitrate reductase (NTR3B)
   2 H+ [cytosol] + Nitrate [cytosol] + Menaquinol 7 [cytosol] -> H2O [cytosol] + Nitrite [cytosol] + 2 H+ [extracellular space] + Menaquinone 7 [cytosol]

Energy Metabolism
1. NADH dehydrogenase (NADHDH)
   3 H+ [cytosol] + NADH [cytosol] + Ubiquinone [cytosol] -> NAD+ [cytosol] + 2 H+ [extracellular space] + Ubiquinol [cytosol]
   Genes: WP_013771726.1
2. Succinate dehydrogenase cytochrome b (SUCD3)
   FADH2 + Ubiquinone -> FAD + Ubiquinol  (cytosol)
   Genes: WP_013772438.1 or WP_083835683.1

NAD Metabolism
1. Nicotinate-mononucleotide adenylyltransferase (NADS2), EC 6.3.5.1
   ATP + Deamino-NAD+ + L-Glutamine + H2O -> AMP + L-Glutamate + H+ + NAD+ + Diphosphate  (cytosol)
   Genes: WP_013771393.1

Nicotinate and nicotinamide metabolism
1. NAPRTase (NAPRT), EC 2.4.2.11
   H+ + Nicotinate + 5-Phospho-alpha-D-ribose 1-diphosphate -> Nicotinate D-ribonucleotide + Diphosphate  (cytosol)
   Genes: WP_013770518.1

Purine metabolism
1. Nucleoside diphosphate kinase  ATPIDP (NDPK9), EC 2.7.4.6
   ATP + IDP -> ADP + ITP  (cytosol)
   Genes: WP_013770652.1

Other
1. Ammomnium proton dissociation (NH3c)
   H+ + Ammonia <-> Ammonium  (cytosol)
   Genes: none (spontaneous)

Biomass and maintenance functions
1. Nucleoside-triphosphatase (ATP) (NTP1), EC 3.6.4.9
   ATP + H2O -> ADP + H+ + Phosphate  (cytosol)
   Genes: WP_013769627.1 or WP_013770946.1 or WP_013771817.1
2. ATP maintenance requirement (ATPM), EC 3.6.1.15, 3.6.1.3, 3.6.1.5
   ATP + H2O -> ADP + H+ + Phosphate  (cytosol)
   Genes: none (spontaneous)

Photorespiration/Glyoxylate Degredation
1. Oxalate decarboxylase (OXADC), EC 4.1.1.2
   H+ + Oxalate -> CO2 + Formate  (cytosol)

Gluconeogenesis
1. Pyruvate dehydrogenase (lipoamide) (PDHa), EC 1.2.4.1
   H+ + Pyruvate + Lipoamide -> CO2 + S-Acetyldihydrolipoamide  (cytosol)
   Genes: WP_013769428.1 and WP_013771712.1
2. Pyruvate dehydrogenase (dihydrolipoamide) reversible (PDHbr), EC 2.3.1.12
   CoA + S-Acetyldihydrolipoamide <-> Acetyl-CoA + Dihydrolipoamide  (cytosol)

Respiration
1. Polyphosphate kinase (PPK2r)
   ATP + Diphosphate -> ADP + Inorganic triphosphate  (cytosol)
   Genes: WP_013770413.1
2. Polyphosphate kinase (PPKr)
   ATP + Phosphate -> ADP + Diphosphate  (cytosol)
   Genes: WP_013770413.1

CoA Biosynthesis
1. 4'-Phosphopantothenate:L-cysteine ligase (PPNCL3), EC 6.3.2.5
   D-4'-Phosphopantothenate + ATP + L-Cysteine -> N-((R)-4-Phosphopantothenoyl)-L-cysteine + AMP + H+ + Diphosphate  (cytosol)
   Genes: WP_013771128.1

Fructose and mannose metabolism
1. L-rhamnose transport via proton symport (RMNt)
   H+ [extracellular space] + L-Rhamnose [extracellular space] -> H+ [cytosol] + L-Rhamnose [cytosol]

Nucleotides
1. Sulfate adenylyltransferase (SADT), EC 2.7.7.4
   ATP + H+ + Sulfate -> Adenosine 5'-phosphosulfate + Diphosphate  (cytosol)
   Genes: WP_013771270.1 and WP_013771271.1

PEP-dependent transporter
1. D-sorbitol transport via PEP:Pyr PTS (SBTpts)
   Phosphoenolpyruvate [cytosol] + D-Sorbitol [extracellular space] -> Pyruvate [cytosol] + D-Sorbitol 6-phosphate [cytosol]

Cofactor Metabolism
1. SHCHCS
   Isochorismate + Succinic semialdehyde -> 2-Succinyl-6-hydroxy-2,4-cyclohexadiene-1-carboxylate + Pyruvate  (cytosol)
   Genes: WP_013770093.1
2. SHCHF2
   Fe2+ + Sirohydrochlorin 2 -> 2 H+ + Siroheme  (cytosol)
   Genes: WP_013771272.1

Alanine, aspartate and glutamate metabolism
1. Serine-pyruvate aminotransferase (SPTc), EC 2.6.1.51
   Pyruvate + L-Serine <-> L-Alanine + Hydroxypyruvate  (cytosol)
   Genes: WP_013769475.1

Oxidoreduction of electron transfer metabolites
1. Succinyl-coA reductase (NADPH) (SSCOARy), EC 1.2.1.76
   H+ + NADPH + Succinyl-CoA <-> CoA + NADP+ + Succinic semialdehyde  (cytosol)
   Genes: WP_013770708.1

SUCC transport
1. Succinate transport via ABC system (SUCCabc)
   ATP [cytosol] + H2O [cytosol] + Succinate [extracellular space] -> ADP [cytosol] + H+ [cytosol] + Phosphate [cytosol] + Succinate [cytosol]
   Genes: WP_013772486.1

FUM transport
1. Succinate:fumarate antiporter (SUCFUMt)
   Succinate [cytosol] + Fumarate [extracellular space] <-> Fumarate [cytosol] + Succinate [extracellular space]

Lipopolysaccharide biosynthesis
1. DTDP-4-dehydrorhamnose reductase (TDPDRRr), EC 1.1.1.133
   DTDP-L-rhamnose + NADP+ <-> DTDP-4-dehydro-6-deoxy-L-mannose + H+ + NADPH  (cytosol)
   Genes: WP_013771656.1

Cofactor and Prosthetic Group Metabolism
1. Hydrogen peroxide reductase (thioredoxin) (THIORDXi), EC 1.11.1.16
   Hydrogen peroxide + Reduced thioredoxin -> 2 H2O + Oxidized thioredoxin  (cytosol)
   Genes: (WP_013769660.1 and WP_013770529.1) or (WP_013770528.1 and WP_013770529.1)

Thiamine metabolism
1. Thiaminase (TMN), EC 3.5.99.2
   H2O + Thiamin -> 4-Amino-5-hydroxymethyl-2-methylpyrimidine + 4-Methyl-5-(2-hydroxyethyl)-thiazole + H+  (cytosol)

Tryptophan metabolism
1. Tryptophan transaminase (TRPTA), EC 2.6.1.27
   2-Oxoglutarate + L-Tryptophan <-> L-Glutamate + Indolepyruvate  (cytosol)
   Genes: WP_013771190.1 or WP_013771569.1 or WP_013772928.1